One subsystem of EMBL GEMs Desulfobulbus japonicus DSM 18378, a genome-scale metabolic model of Desulfobulbus japonicus DSM 18378: 32 reactions and 25 genes.
The model file names no subsystems; reactions are grouped by the subsystem or pathway that their identifiers have in BiGG, VMH, KEGG or MetaCyc, so a group may be only a fragment of its pathway.

reaction | equation | compartment | EC | gene rule | PMID
Acetylornithine deacetylase | N2-Acetyl-L-ornithine + H2O => Acetate + Ornithine | cytosol | 3.5.1.16 | WP_028581025.1 | -
Ornithine carbamoyltransferase | Carbamoyl phosphate + Ornithine <=> L-Citrulline + H+ + Phosphate | cytosol | 2.1.3.3 | WP_028579461.1 | -
Argininosuccinate synthase | L-Aspartate + ATP + L-Citrulline => AMP + N(omega)-(L-Arginino)succinate + H+ + Diphosphate | cytosol | 6.3.4.5 | WP_028579460.1 | -
Argininosuccinate lyase | N(omega)-(L-Arginino)succinate <=> L-Arginine + Fumarate | cytosol | 4.3.2.1 | WP_028579459.1 | -
Arginine decarboxylase | L-Arginine + H+ => Agmatine + CO2 | cytosol | 4.1.1.19 | WP_028580227.1 or WP_035274232.1 | -
Agmatinase | Agmatine + H2O => Putrescine + Urea | cytosol | 3.5.3.11 | WP_028579991.1 or WP_028580445.1 | -
Ornithine transaminase | 2-Oxoglutarate + Ornithine => L-Glutamate + L-Glutamate 5-semialdehyde | cytosol | 2.6.1.13 | WP_028582079.1 | -
L-glutamate 5-semialdehyde dehydratase (spontaneous) | L-Glutamate 5-semialdehyde => 1-Pyrroline-5-carboxylate + H+ + H2O | cytosol | - | none (spontaneous) | -
1-pyrroline-5-carboxylate dehydrogenase | 1-Pyrroline-5-carboxylate + 2 H2O + NAD+ => L-Glutamate + H+ + NADH | cytosol | 1.5.1.12 | WP_028581362.1 | -
N-acetylglutamate synthase | Acetyl-CoA + L-Glutamate => N-Acetyl-L-glutamate + CoA + H+ | cytosol | 2.3.1.1 | WP_028579261.1 | -
Acetylglutamate kinase | N-Acetyl-L-glutamate + ATP => N-Acetyl-L-glutamyl 5-phosphate + ADP | cytosol | 2.7.2.8 | WP_028579464.1 | -
N-acetyl-g-glutamyl-phosphate reductase | N-Acetyl-L-glutamate 5-semialdehyde + NADP+ + Phosphate <=> N-Acetyl-L-glutamyl 5-phosphate + H+ + NADPH | cytosol | 1.2.1.38 | WP_028581562.1 | -
Acetylornithine transaminase | N2-Acetyl-L-ornithine + 2-Oxoglutarate <=> N-Acetyl-L-glutamate 5-semialdehyde + L-Glutamate | cytosol | 2.6.1.11 | WP_028579463.1 or WP_028582079.1 | -
N-acetylornithine deacetylase | N-Acetyl-L-glutamate 5-semialdehyde + H2O => Acetate + L-Glutamate 5-semialdehyde | cytosol | - | WP_028581025.1 | -
Glutamate 5-kinase | ATP + L-Glutamate => ADP + L-Glutamate 5-phosphate | cytosol | 2.7.2.11 | WP_028582458.1 | -
Glutamate-5-semialdehyde dehydrogenase | L-Glutamate 5-phosphate + H+ + NADPH => L-Glutamate 5-semialdehyde + NADP+ + Phosphate | cytosol | 1.2.1.41 | WP_028582459.1 | -
2-keto-4-methylthiobutyrate transamination | L-Glutamate + 2-keto-4-methylthiobutyrate => 2-Oxoglutarate + L-Methionine | cytosol | 2.6.1.5, 2.6.1.57 | - | -
4-aminobutyrate transaminase | 4-Aminobutanoate + 2-Oxoglutarate => L-Glutamate + Succinic semialdehyde | cytosol | 2.6.1.19 | WP_028581384.1 | -
Succinate-semialdehyde dehydrogenase (NAD) | H2O + NAD+ + Succinic semialdehyde => 2 H+ + NADH + Succinate | cytosol | 1.2.1.24 | WP_028578732.1 | -
Succinate-semialdehyde dehydrogenase (NADP) | H2O + NADP+ + Succinic semialdehyde => 2 H+ + NADPH + Succinate | cytosol | 1.2.1.79 | WP_028578732.1 | -
Pyrroline-5-carboxylate reductase | 1-Pyrroline-5-carboxylate + 2 H+ + NADPH => NADP+ + L-Proline | cytosol | 1.5.1.2 | WP_028579193.1 | -
Proline dehydrogenase | FAD + L-Proline => 1-Pyrroline-5-carboxylate + FADH2 + H+ | cytosol | 1.5.99.8 | WP_028581362.1 | -
Pyrroline-5-carboxylate reductase(nadh) | 1-Pyrroline-5-carboxylate + 2 H+ + NADH => NAD+ + L-Proline | cytosol | 1.5.99.8 | WP_028579193.1 | -
Aminopeptidase (pro-gly) | H2O + L-Prolinylglycine => Glycine + L-Proline | cytosol | - | WP_028582230.1 or WP_028582418.1 | -
Arginine decarboxylase | L-Arginine + H+ => Agmatine + CO2 | periplasm | 4.1.1.19 | WP_035274232.1 | -
Carbamoyl-phosphate synthase (glutamine-hydrolysing) | 2 ATP + L-Glutamine + H2O + Bicarbonate => 2 ADP + Carbamoyl phosphate + L-Glutamate + 2 H+ + Phosphate | cytosol | 6.3.5.5 | WP_028582565.1 or (WP_028582564.1 and WP_028582565.1) | -
5-methylthioribose kinase | 5-Methylthio-D-ribose + ATP => ADP + H+ + 5-Methylthio-5-deoxy-D-ribose 1-phosphate | cytosol | 2.7.1.100 | - | -
5-methylthioribose-1-phosphate isomerase | 5-Methylthio-5-deoxy-D-ribose 1-phosphate <=> 5-Methylthio-5-deoxy-D-ribulose 1-phosphate | cytosol | 5.3.1.23 | WP_028579812.1 | -
5-Methylthio-5-deoxy-D-ribulose 1-phosphate dehydratase | 5-Methylthio-5-deoxy-D-ribulose 1-phosphate => H2O + 2,3-diketo-5-methylthio-1-phosphopentane | cytosol | 4.2.1.109 | - | -
2 3 diketo 5 methylthio 1 phosphopentane degradation reaction | 3 H2O + 2,3-diketo-5-methylthio-1-phosphopentane => Formate + 6 H+ + Phosphate + 2-keto-4-methylthiobutyrate | cytosol | - | - | -
Glutathionylspermidine amidase | Glutathionylspermidine + H2O => Reduced glutathione + Spermidine | cytosol | 3.5.1.-, 3.5.1.78 | WP_028581834.1 | -
Glutathionylspermidine synthetase | ATP + Reduced glutathione + Spermidine => ADP + Glutathionylspermidine + H+ + Phosphate | cytosol | 6.3.1.8, 6.3.1.9 | WP_028581834.1 | -

Genes: WP_028581384.1, WP_028579464.1, WP_028579261.1, WP_028581025.1, WP_028579463.1, WP_028582079.1, WP_028579991.1, WP_028580445.1, WP_028581562.1, WP_028582230.1, WP_028582418.1, WP_028580227.1, WP_035274232.1, WP_028579459.1, WP_028579460.1, WP_028582565.1, WP_028582564.1, WP_028582459.1, WP_028582458.1, WP_028581834.1, WP_028579812.1, WP_028579461.1, WP_028581362.1, WP_028579193.1, WP_028578732.1

Subsystem: Arginine and proline metabolism